serine biosynthesis

Organism: Brachypodium distachyon
Source: BrachyCyc Gramene table (computationally predicted pathway/genome database)

Reaction steps:
1. 3-phospho-D-glycerate + NAD+ <=> H+ + 3-phosphooxypyruvate + NADH (EC 1.1.1.95; PGLYCDEHYDROG-RXN)
   enzyme: phosphoglycerate dehydrogenase activity, encoded by BRADI1G31270, BRADI5G24220, BRADI3G37240, BRADI1G07400
   enzyme: cofactor binding, encoded by BRADI3G00330, BRADI1G53060
2. L-glutamate + 3-phosphooxypyruvate <=> O-phospho-L-serine + 2-oxoglutarate (EC 2.6.1.52; PSERTRANSAM-RXN)
   enzyme: unnamed (annotated "L-serine biosynthetic process"), encoded by BRADI1G74590
3. O-phospho-L-serine + H2O => L-serine + phosphate (EC 3.1.3.3; RXN0-5114; location: periplasm (sensu Gram-negative Bacteria), cytosol)
   no enzyme is linked to this step in the database

Genes (7): BRADI1G31270, BRADI3G00330, BRADI5G24220, BRADI1G53060, BRADI3G37240, BRADI1G07400, BRADI1G74590

Identifier: SERSYN-PWY
Pathway class: L-serine Biosynthesis
Linked pathways: 3-phospho-D-glycerate -> glycolysis I; L-serine -> tryptophan biosynthesis -> glycine biosynthesis I -> cysteine biosynthesis I; 3-phospho-D-glycerate -> Glycolysis
Evidence in the reference record: experimental

Summary (from the reference record of this pathway):
Serine biosynthesis in plants proceeds by two pathways, the so called phosphorylated pathway and the glycolate pathway. In the phosphorylated pathway (depicted here), serine is derived from 3-phosphoglycerate, an intermediate of glycolysis. This pathway also operates in bacteria, yeast, and animals. In the glycolate pathway, which is part of photorespiration (photorespiration), serine is derived from glycolate via glycine. The glycolate pathway dominates in the photosynthetic tissues. Most of the serine produced in this pathway continues with the photorespiration pathway and is returned to Calvin cycle via hydroxypyruvate and glycerate. The phosphorylated pathway is thought to contribute to serine biosynthesis in the dark and in non-photosynthetic tissues. Genes of the phosphorylated pathway are upregulated by high salinity, flood and cold. It indicates that the phosphorylated pathway is also important in supplying serine under environmental stresses.
